Organism: Glycine max
Source: MapMan bin assignment (PLAZA 5.0)

Genes assigned to this bin (1):
- LOC100305654 (uncharacterized LOC100305654)

MapMan bin: RNA biosynthesis > RNA polymerase II-dependent transcription > transcription initiation > TFIIh basal transcription factor complex > CAK kinase module > scaffolding component TFB3
Identifier: 15.3.3.5.2.3
Parent bin: RNA biosynthesis > RNA polymerase II-dependent transcription > transcription initiation > TFIIh basal transcription factor complex > CAK kinase module
